Jaml
Organism: Mus musculus (translated from human by orthology)
Evidence: text mining, prediction, high-throughput screens or automatic expansion of pathway diagrams; not curated as such by hand
Identifier: Q80UL9
Protein name: Junctional adhesion molecule-like

Text-mined or predicted regulation:
Transcription factors without a cited paper, each regulates transcription of Jaml: Cebpa, Ctcf, Egr1, Ets1, Hnf4a, Mitf, Prdm14, Runx1, Tal1 [PAZAR, DoRothEA confidence D]; Hhex, Maf, Sox13, Stat5b [ReMap, DoRothEA confidence D]; Maff, Mafk [ENCODE-proximal]